A KEGG organism pathway
Organism: Leucobacter muris (Prokaryotes > Bacteria > Actinomycetota > Leucobacter)
Genes are placed on KEGG's reference pathway by orthology. The organism may not use every step.
Only part of this genome's gene assignments is listed here.

Reaction sequence 1 (genes listed for only part of it):
Step 1: L-Glutamate => 4-Aminobutanoate. Reaction R00261.
Step 2: 4-Aminobutanoate <=> Succinate semialdehyde. 4-Aminobutanoate + 2-Oxoglutarate <=> Succinate semialdehyde + L-Glutamate (R01648, EC 2.6.1.19). Catalysed by 4-aminobutyrate aminotransferase / (S)-3-amino-2-methylpropionate transaminase / 5-aminovalerate transaminase: gabT (Leucomu_06860), Leucomu_10480.
Step 3: Succinate semialdehyde => Succinate. Succinate semialdehyde + NAD+ + H2O <=> Succinate + NADH + H+ (R00713, EC 1.2.1.16). Catalysed by succinate-semialdehyde dehydrogenase / glutarate-semialdehyde dehydrogenase: Leucomu_01380, Leucomu_06865, Leucomu_09935. Alternatively: Succinate semialdehyde + NADP+ + H2O <=> Succinate + NADPH + H+ (R00714, EC 1.2.1.16, 1.2.1.79). Catalysed by succinate-semialdehyde dehydrogenase / glutarate-semialdehyde dehydrogenase: Leucomu_01380, Leucomu_06865, Leucomu_09935.

Further reactions:
  L-Glutamate <=> Ammonia + 2-Oxoglutarate. L-Glutamate + NADP+ + H2O <=> 2-Oxoglutarate + Ammonia + NADPH + H+ (R00248, EC 1.4.1.4). Catalysed by glutamate dehydrogenase (NADP+): Leucomu_11375.
  L-Glutamate => L-Glutamine. ATP + L-Glutamate + Ammonia <=> ADP + Orthophosphate + L-Glutamine (R00253, EC 6.3.1.2). Catalysed by glutamine synthetase: Leucomu_04565, glnA (Leucomu_07665), glnA (Leucomu_07675).
  L-Glutamine => Ammonia + L-Glutamate. L-Glutamine + H2O <=> L-Glutamate + Ammonia (R00256, EC 3.5.1.2, 6.3.5.5). Catalysed by carbamoyl-phosphate synthase large subunit: Leucomu_07395; carbamoyl-phosphate synthase small subunit: Leucomu_07390; phosphoribosylformylglycinamidine synthase subunit PurQ / glutaminase: purQ (Leucomu_11775).
  L-Glutamine => Carbamoyl phosphate. 2 ATP + L-Glutamine + HCO3- + H2O <=> 2 ADP + Orthophosphate + L-Glutamate + Carbamoyl phosphate (R00575, EC 6.3.5.5). Catalysed by carbamoyl-phosphate synthase large subunit: Leucomu_07395; carbamoyl-phosphate synthase small subunit: Leucomu_07390.
  L-Glutamine => D-Glucosamine 6-phosphate. L-Glutamine + D-Fructose 6-phosphate <=> L-Glutamate + D-Glucosamine 6-phosphate (R00768, EC 2.6.1.16). Catalysed by glutamine---fructose-6-phosphate transaminase (isomerizing): glmS (Leucomu_04235).
  L-Glutamine => 5-Phosphoribosylamine. 5-Phosphoribosylamine + Diphosphate + L-Glutamate <=> L-Glutamine + 5-Phospho-alpha-D-ribose 1-diphosphate + H2O (R01072, EC 2.4.2.14). Catalysed by amidophosphoribosyltransferase: Leucomu_11730.
  L-Alanine <=> Pyruvate. L-Alanine + 2-Oxoglutarate <=> Pyruvate + L-Glutamate (R00258, EC 2.6.1.2). Catalysed by alanine-synthesizing transaminase: Leucomu_14220.
  Pyruvate => L-Alanine. L-Alanine + NAD+ + H2O <=> Pyruvate + Ammonia + NADH + H+ (R00396, EC 1.4.1.1). Catalysed by alanine dehydrogenase: ald (Leucomu_09800).
  L-Aspartate <=> Oxaloacetate. L-Aspartate + 2-Oxoglutarate <=> Oxaloacetate + L-Glutamate (R00355, EC 2.6.1.1). Catalysed by aspartate aminotransferase: Leucomu_01430.
  L-Aspartate => Oxaloacetate. L-Aspartate + H2O + Oxygen <=> Oxaloacetate + Ammonia + Hydrogen peroxide (R00357, EC 1.4.3.16). Catalysed by L-aspartate oxidase: Leucomu_11045.
  L-Aspartate => Fumarate. L-Aspartate <=> Fumarate + Ammonia (R00490, EC 4.3.1.1). Catalysed by aspartate ammonia-lyase: Leucomu_04840.
  L-Aspartate => N6-(1,2-Dicarboxyethyl)-AMP. GTP + IMP + L-Aspartate <=> GDP + Orthophosphate + N6-(1,2-Dicarboxyethyl)-AMP (R01135, EC 6.3.4.4). Catalysed by adenylosuccinate synthase: Leucomu_00905.
  N6-(1,2-Dicarboxyethyl)-AMP => Fumarate. N6-(1,2-Dicarboxyethyl)-AMP <=> Fumarate + AMP (R01083, EC 4.3.2.2). Catalysed by adenylosuccinate lyase: Leucomu_14915.
  L-Aspartate => N-(L-Arginino)succinate. ATP + L-Citrulline + L-Aspartate <=> AMP + Diphosphate + N-(L-Arginino)succinate (R01954, EC 6.3.4.5). Catalysed by argininosuccinate synthase: argG (Leucomu_05945).
  N-(L-Arginino)succinate => Fumarate. N-(L-Arginino)succinate <=> Fumarate + L-Arginine (R01086, EC 4.3.2.1). Catalysed by argininosuccinate lyase: argH (Leucomu_02110).

This pathway is Alanine, aspartate and glutamate metabolism - Leucobacter muris.
KEGG pathway leu00250
Class: Metabolism > Amino acid metabolism
